Pantothenate/CoA biosynthesis in Faecalibaculum rodentium ALO17

Genome GCF_001564455.1 (Erysipelotrichia); 4 of 13 orthologous groups present.

- PanE, Ketopantoate reductase (COG1893; EC 1.1.1.169): aalo17_RS03305 (WP_067555577.1, 322 aa)
- CoaBC, Phosphopantothenoylcysteine synthetase (COG0452; EC 4.1.1.36;EC 6.3.2.5): aalo17_RS10895 (WP_067559429.1, 392 aa)
- CoaD, Phosphopantetheine adenylyltransferase (COG0669; EC 2.7.7.3): aalo17_RS03030 (WP_082743209.1, 182 aa)
- CoaE, Dephospho-CoA kinase (COG0237; EC 2.7.1.24): aalo17_RS03740 (WP_158507699.1, 203 aa)
Not found in this genome: PanB (COG0413), PanD (COG0853), GadA (COG0076), PanC (COG0414), aPPS (COG1701), CoaA (COG1072), PanK (COG5146), PoK (COG1829), CAB4 (COG1019)
